L-methionine biosynthesis via de novo pathway in Ferruginivarius sediminum

Class: Amino-acid biosynthesis. Proteins placed by automatic annotation (unreviewed entries).

Sub-pathway: L-homocysteine from O-succinyl-L-homoserine
Step 1 of 1. Genes: metZ (DRB17_11530, A0A369T936)
  O-succinyl-L-homoserine + hydrogen sulfide = L-homocysteine + succinate [RHEA:27826]

Sub-pathway: L-homoserine from L-aspartate
Step 1 of 3: aspartate kinase (EC 2.7.2.4). Genes: DRB17_15475 (A0A369T9D3)
  L-aspartate + ATP = 4-phospho-L-aspartate + ADP [RHEA:23776]
Step 2 of 3: aspartate-semialdehyde dehydrogenase (EC 1.2.1.11). Genes: asd (DRB17_03460, A0A369TDS8)
  L-aspartate 4-semialdehyde + phosphate + NADP(+) = 4-phospho-L-aspartate + NADPH + H(+) [RHEA:24284]

Sub-pathway: L-methionine from L-homocysteine (MetH route)
Step 1 of 1: methionine synthase (EC 2.1.1.13). Genes: metH (DRB17_07060, A0A369TCZ9)
  (6S)-5-methyl-5,6,7,8-tetrahydrofolate + L-homocysteine = (6S)-5,6,7,8-tetrahydrofolate + L-methionine [RHEA:11172]

Sub-pathway: O-acetyl-L-homoserine from L-homoserine
Step 1 of 1: homoserine O-acetyltransferase (EC 2.3.1.31). Genes: metAA (DRB17_14760, A0A369T754), metXA (DRB17_10445, A0A369T995), metAA (DRB17_03810, A0A369TDJ8)
  L-homoserine + acetyl-CoA = O-acetyl-L-homoserine + CoA [RHEA:13701]

Not placed at a step:
Other members. Genes: DRB17_01185 (A0A369TEM7)
